A KEGG organism pathway
Organism: Hippocampus comes (tiger tail seahorse) (Eukaryotes > Animals > Fishes > other Teleostei)
Projected from a reference pathway through KEGG orthologs, so not all of it need apply to this organism.

## Reaction sequence 1
(1) L-Glutamate => gamma-L-Glutamyl-L-cysteine. ATP + L-Glutamate + L-Cysteine <=> ADP + Orthophosphate + gamma-L-Glutamyl-L-cysteine (R00894, EC 6.3.2.2). Catalysed by glutamate---cysteine ligase catalytic subunit: gclc (109516203); glutamate---cysteine ligase regulatory subunit: gclm (109532007).
(2) gamma-L-Glutamyl-L-cysteine => Glutathione. ATP + gamma-L-Glutamyl-L-cysteine + Glycine <=> ADP + Orthophosphate + Glutathione (R00497, EC 6.3.2.3). Catalysed by glutathione synthase: gss (109511726), 109511727, 109511729, 109511731.

## Further reactions
- gamma-L-Glutamyl-L-cysteine => L-Cysteine + 5-Oxoproline. gamma-L-Glutamyl-L-cysteine <=> 5-Oxoproline + L-Cysteine (R02743, EC 4.3.2.9). Catalysed by gamma-glutamylcyclotransferase: 109516380, ggctb (109521920).
- 5-Oxoproline => L-Glutamate. ATP + 5-Oxoproline + 2 H2O <=> ADP + Orthophosphate + L-Glutamate (R00251, EC 3.5.2.9). Catalysed by 5-oxoprolinase (ATP-hydrolysing): oplah (109512003).
- NADPH + Glutathione disulfide => NADP+ + Glutathione. 2 Glutathione + NADP+ <=> Glutathione disulfide + NADPH + H+ (R00115, EC 1.8.1.7). Catalysed by glutathione reductase (NADPH): gsr (109515861).
- Glutathione => Glutathione disulfide. Hydrogen peroxide + 2 Glutathione <=> Glutathione disulfide + 2 H2O (R00274, EC 1.11.1.9). Catalysed by glutathione peroxidase: gpx3 (109515710), 109525829.
- Glutathione => Cys-Gly + L-Glutamate. Glutathione + H2O <=> Cys-Gly + L-Glutamate (R00494, EC 3.4.19.13). Catalysed by gamma-glutamyltranspeptidase / glutathione hydrolase: 109512748, ggt7 (109514990); gamma-glutamyltranspeptidase / glutathione hydrolase / leukotriene-C4 hydrolase: ggt1a (109511300), ggt5a (109511305), 109511675, ggt5b (109523611).
- Cys-Gly => Glycine + L-Cysteine. Cys-Gly + H2O <=> L-Cysteine + Glycine (R00899, EC 3.4.11.1, 3.4.11.2). Catalysed by leucyl aminopeptidase: 109526591; aminopeptidase N: 109513877, 109520763, 109520765, anpeplb (109520769); cytosol aminopeptidase: lap3 (109511154).
- Glutathione + L-Amino acid => (5-L-Glutamyl)-L-amino acid + Cys-Gly. Glutathione + L-Amino acid <=> Cys-Gly + (5-L-Glutamyl)-L-amino acid (R01262, EC 2.3.2.2). Catalysed by gamma-glutamyltranspeptidase / glutathione hydrolase: 109512748, ggt7; gamma-glutamyltranspeptidase / glutathione hydrolase / leukotriene-C4 hydrolase: ggt1a, ggt5a, 109511675, ggt5b.
- (5-L-Glutamyl)-L-amino acid <=> 5-Oxoproline + L-Amino acid (R03749, EC 4.3.2.9). Catalysed by gamma-glutamylcyclotransferase: 109516380, ggctb.
- Glutathione => Glutathione disulfide. Insulin + 2 Glutathione <=> Reduced insulin + Glutathione disulfide (R02824, EC 1.8.4.2). Catalysed by protein-disulfide reductase (glutathione): txndc12 (109507400).
- Glutathione => Glutathione disulfide. Lipid hydroperoxide + 2 Glutathione <=> Lipid + Glutathione disulfide + 2 H2O (R03167, EC 1.11.1.12). Catalysed by phospholipid-hydroperoxide glutathione peroxidase: 109507458, gpx4a (109532270).
- RX + Glutathione => R-S-Glutathione. RX + Glutathione <=> Halide + R-S-Glutathione (R03522, EC 2.5.1.18). Catalysed by glutathione S-transferase: 109508098, 109511794, mgst1 (109513644), gstt1a (109515569), 109516257, 109519193, mgst3b (109520794), mgst3a (109521362), gsto1 (109528780); glutathione S-transferase kappa 1: gstk1 (109515316); glutathione transferase: lancl1 (109528477).
- R-S-Glutathione => R-S-Cysteinylglycine + L-Glutamate. R-S-Glutathione + H2O <=> R-S-Cysteinylglycine + L-Glutamate (R03916, EC 2.3.2.2). Catalysed by gamma-glutamyltranspeptidase / glutathione hydrolase: 109512748, ggt7; gamma-glutamyltranspeptidase / glutathione hydrolase / leukotriene-C4 hydrolase: ggt1a, ggt5a, 109511675, ggt5b.
- R-S-Cysteinylglycine => S-Substituted L-cysteine + Glycine. R-S-Cysteinylglycine + H2O <=> S-Substituted L-cysteine + Glycine (R04951, EC 3.4.11.1, 3.4.11.2). Catalysed by leucyl aminopeptidase: 109526591; aminopeptidase N: 109513877, 109520763, 109520765, anpeplb; cytosol aminopeptidase: lap3.
- Glutathione => Glutathione disulfide. Protein dithiol + Glutathione disulfide <=> Protein disulfide + 2 Glutathione (R03915, EC 1.8.4.2). Catalysed by protein-disulfide reductase (glutathione): txndc12.
- Glutathione <=> Cys-Gly + 5-Oxoproline (R11861, EC 4.3.2.7). Catalysed by glutathione-specific gamma-glutamylcyclotransferase: chac1 (109513260), 109526081.
- Glutathione => Glutathione disulfide. 2 Glutathione + ROOH <=> Glutathione disulfide + H2O + ROH (R12578, EC 1.11.1.27). Catalysed by peroxiredoxin 6: prdx6 (109532291).
- Spermidine => Spermine. S-Adenosylmethioninamine + Spermidine <=> 5'-Methylthioadenosine + Spermine (R02869, EC 2.5.1.22). Catalysed by spermine synthase: sms (109517965).
- Tryparedoxin => Tryparedoxin disulfide. 2'-Deoxyribonucleoside diphosphate + Tryparedoxin disulfide + H2O <=> Ribonucleoside diphosphate + Tryparedoxin (R08363, EC 1.17.4.1). Catalysed by ribonucleoside-diphosphate reductase subunit M1: rrm1 (109512506), 109526384; ribonucleoside-diphosphate reductase subunit M2: rrm2b (109527996), 109531761, rrm2 (109531764).
- Trypanothione => Trypanothione disulfide. 2'-Deoxyribonucleoside diphosphate + Trypanothione disulfide + H2O <=> Ribonucleoside diphosphate + Trypanothione (R08364, EC 1.17.4.1). Catalysed by ribonucleoside-diphosphate reductase subunit M1: rrm1, 109526384; ribonucleoside-diphosphate reductase subunit M2: rrm2b, 109531761, rrm2.
- NADP+ => NADPH. Isocitrate + NADP+ <=> 2-Oxoglutarate + CO2 + NADPH + H+ (R00267, EC 1.1.1.42). Catalysed by isocitrate dehydrogenase: 109512661, idh1 (109514518), idh2 (109522990).
- NADP+ => NADPH. 6-Phospho-D-gluconate + NADP+ <=> D-Ribulose 5-phosphate + CO2 + NADPH + H+ (R01528, EC 1.1.1.44). Catalysed by 6-phosphogluconate dehydrogenase: pgd (109526611).
- NADP+ => NADPH. beta-D-Glucose 6-phosphate + NADP+ <=> D-Glucono-1,5-lactone 6-phosphate + NADPH + H+ (R02736, EC 1.1.1.363, 1.1.1.49). Catalysed by glucose-6-phosphate 1-dehydrogenase: 109528423, 109528552.
- L-Ornithine => Putrescine. L-Ornithine <=> Putrescine + CO2 (R00670, EC 4.1.1.17). Catalysed by ornithine decarboxylase: odc1 (109524353).
- Putrescine => Spermidine. S-Adenosylmethioninamine + Putrescine <=> 5'-Methylthioadenosine + Spermidine (R01920, EC 2.5.1.16). Catalysed by spermidine synthase: srm (109526658).
- Cadaverine => Aminopropylcadaverine. S-Adenosylmethioninamine + Cadaverine <=> 5'-Methylthioadenosine + Aminopropylcadaverine (R08359, EC 2.5.1.16). Catalysed by spermidine synthase: srm.

This pathway is Glutathione metabolism - Hippocampus comes (tiger tail seahorse).
KEGG pathway hcq00480
Class: Metabolism > Metabolism of other amino acids

## Modules complete in this genome
- Glutathione biosynthesis, glutamate => glutathione (M00118)
